Aromatic Compound degradation in Tetrasphaera elongata Lp2
Subsystem of EMBL GEMs Tetrasphaera elongata Lp2, a genome-scale metabolic model of Tetrasphaera elongata Lp2. It holds 3 reactions and 1 gene.
The model file names no subsystems; reactions are grouped by the subsystem or pathway that their identifiers have in BiGG, VMH, KEGG or MetaCyc, so a group may be only a fragment of its pathway.

1. Benzoylsuccinyl-CoA thiolase
   CoA + 4 H+ + O-Succinylbenzoyl-CoA <-> Succinyl-CoA + Benzoyl-CoA  (cytosol)

2. Succinyl:benzoate CoA transferase
   4 H+ + Succinyl-CoA + Benzoate <-> Succinate + Benzoyl-CoA  (cytosol)
   Genes: WP_010849172.1

3. Succinyl:4-hydroxybenzoate CoA transferase
   4-Hydroxybenzoate + Succinyl-CoA <-> Succinate + 4 hydroxybenoyl CoA  (cytosol)
   Genes: WP_010849172.1